Clusters of the STRING functional association network
Organism: Monodelphis domestica
Each line gives the genes, then the name.

TRPV6, CWF19L1, CCDC130, GPATCH11, CTXN2, DBR1, MYEF2 -> Mixed, incl. post-mRNA release spliceosomal complex, and Transient receptor potential cation channel subfamily V member 5/6
CNOT11, LOC100010526, LOC100010216, CNOT6, CNOT3, NAXD, DCPS, EDC4, RIDA, F6YJ49_MONDO, YTHDF3, CNOT8, FRMD3, BTG1, EIF4ENIF1, ZFP36L1, LSM14A, DDX6, CNOT4, CNOT1, H9H6Q6_MONDO, CNOT9, DCP2, LOC100030262, TOB2, NAXE, PATL2, DDX43, LOC100010178, CNOT7, PATL1, XRN1, YJEFN3, LRRC27, LOC100011788, K7E2L0_MONDO, DCP1B, EDC3, ENSMODP00000043339, ENSMODP00000045027, ENSMODP00000045285, ENSMODP00000046350, LSM14B, CNOT6L, ENSMODP00000050875, ENSMODP00000050933, NUDT19, CNOT2, ZFP36, CNOT10, NUDT7, GIGYF1, BTG4, PDE12, NUDT3 -> Mixed, incl. CCR4-NOT complex, and RNA decapping
NAXD, DCPS, EDC4, F6YJ49_MONDO, EIF4ENIF1, ZFP36L1, LSM14A, DDX6, H9H6Q6_MONDO, DCP2, NAXE, PATL2, DDX43, PATL1, XRN1, YJEFN3, LOC100011788, K7E2L0_MONDO, DCP1B, EDC3, ENSMODP00000045027, LSM14B, ENSMODP00000050875, NUDT19, ZFP36, NUDT7, GIGYF1, NUDT3 -> Mixed, incl. RNA decapping, and Coenzyme A catabolic process
APLF, POLB, PNKP, LIG3, XNDC1N -> APEX1-Independent Resolution of AP Sites via the Single Nucleotide Replacement Pathway
NAXD, EDC4, F6YJ49_MONDO, DDX6, H9H6Q6_MONDO, DCP2, NAXE, PATL2, PATL1, XRN1, YJEFN3, LOC100011788, K7E2L0_MONDO, DCP1B, EDC3, LSM14B, NUDT19, ZFP36, NUDT7, NUDT3 -> Mixed, incl. RNA decapping, and Coenzyme A catabolic process
EDC4, F6YJ49_MONDO, DDX6, H9H6Q6_MONDO, DCP2, PATL2, PATL1, XRN1, YJEFN3, LOC100011788, DCP1B, EDC3, LSM14B, NUDT19, NUDT3 -> RNA decapping, and Coenzyme A catabolic process
EDC4, DDX6, DCP2, PATL2, PATL1, XRN1, YJEFN3, DCP1B, EDC3, LSM14B -> mRNA decay by 5 to 3 exoribonuclease, and FFD box
EDC4, DDX6, DCP2, DCP1B, EDC3 -> Deadenylation-independent decapping of nuclear-transcribed mRNA, and Viral genome packaging
EIF4ENIF1, LSM14A, ENSMODP00000045027, ENSMODP00000050875, GIGYF1 -> Eukaryotic translation initiation factor 4E binding protein, and FFD box
CNOT11, LOC100010526, LOC100010216, CNOT6, CNOT3, RIDA, YTHDF3, CNOT8, FRMD3, BTG1, CNOT4, CNOT1, CNOT9, LOC100030262, TOB2, LOC100010178, CNOT7, LRRC27, ENSMODP00000043339, ENSMODP00000045285, ENSMODP00000046350, CNOT6L, ENSMODP00000050933, CNOT2, CNOT10, BTG4, PDE12 -> CCR4-NOT complex, and Anti-proliferative protein
CNOT11, LOC100010526, LOC100010216, CNOT6, CNOT3, CNOT8, CNOT4, CNOT1, CNOT9, TOB2, LOC100010178, CNOT7, LRRC27, ENSMODP00000043339, ENSMODP00000045285, ENSMODP00000046350, CNOT6L, ENSMODP00000050933, CNOT2, CNOT10, PDE12 -> CCR4-NOT complex
CNOT11, LOC100010526, LOC100010216, CNOT6, CNOT3, CNOT8, CNOT4, CNOT1, CNOT9, LOC100010178, CNOT7, ENSMODP00000045285, ENSMODP00000046350, CNOT6L, CNOT2, CNOT10 -> CCR4-NOT complex
CNOT11, CNOT6, CNOT3, CNOT8, CNOT4, CNOT1, CNOT9, ENSMODP00000046350, CNOT6L, CNOT2, CNOT10 -> CCR4-NOT complex
CNOT11, CNOT3, CNOT4, CNOT1, CNOT9, CNOT10 -> CCR4-NOT complex
MKNK1, EIF4E3, MKNK2, EIF4E1B, PABPC1, EIF4A1, EIF4G2, PAN3, PDCD4, EIF4EBP2, EIF4G3, ISG20L2, F6VMH3_MONDO, F6UKA6_MONDO, EIF4E, EIF4A2, H9H8Y7_MONDO, TREX2, F6PHL0_MONDO, EIF4E2, F7DQB2_MONDO, F7E760_MONDO, F7E640_MONDO, ENSMODP00000043837, ENSMODP00000044175, PABPC4, EIF4G1, EIF4H, EIF4EBP1, PABPC1L, EIF4EBP3, ENSMODP00000056197, ENSMODP00000057041, LOC103102859, ENSMODP00000058117, PAIP1 -> Deadenylation of mRNA, and Eukaryotic translation initiation factor 4F complex
MKNK1, EIF4E3, MKNK2, EIF4E1B, PABPC1, EIF4A1, EIF4G2, PDCD4, EIF4EBP2, EIF4G3, F6VMH3_MONDO, F6UKA6_MONDO, EIF4E, EIF4A2, F6PHL0_MONDO, EIF4E2, F7DQB2_MONDO, F7E640_MONDO, ENSMODP00000043837, ENSMODP00000044175, PABPC4, EIF4G1, EIF4H, EIF4EBP1, PABPC1L, EIF4EBP3, ENSMODP00000056197, ENSMODP00000057041, LOC103102859, ENSMODP00000058117, PAIP1 -> Mixed, incl. Eukaryotic translation initiation factor 4F complex, and PABP, RNA recognition motif 1
TOP1, TOP2B, TOP1MT, TDP2, TDP1 -> DNA topoisomerase I, and tyrosyl-DNA phosphodiesterase activity
EIF4E3, PABPC1, EIF4A1, EIF4G2, PDCD4, EIF4G3, F6UKA6_MONDO, EIF4A2, F7DQB2_MONDO, F7E640_MONDO, ENSMODP00000043837, ENSMODP00000044175, PABPC4, EIF4G1, EIF4H, PABPC1L, ENSMODP00000056197, ENSMODP00000057041, ENSMODP00000058117, PAIP1 -> Mixed, incl. PABP, RNA recognition motif 1, and Initiation factor eIF-4 gamma, MA3
EIF4E3, EIF4A1, EIF4G2, EIF4G3, EIF4A2, F7DQB2_MONDO, PABPC4, EIF4G1, EIF4H, PABPC1L, ENSMODP00000058117, PAIP1 -> Mixed, incl. Initiation factor 4G, and ATP-dependent RNA helicase eIF4A, DEAD-box helicase domain
EIF4E3, EIF4A1, EIF4G2, EIF4G3, EIF4A2, EIF4G1 -> Initiation factor 4G, and ATP-dependent RNA helicase eIF4A, DEAD-box helicase domain
MKNK1, MKNK2, EIF4E1B, F6VMH3_MONDO, EIF4E2 -> Eukaryotic translation initiation factor 4E (eIF-4E), conserved site, and Calmodulin-dependent protein kinase activity
PAN3, ISG20L2, H9H8Y7_MONDO, TREX2, F7E760_MONDO -> Three-prime repair exonuclease 1/2, and PABP, RNA recognition motif 2
TOE1, PARN, ANGEL1, PNLDC1, LOC100033206 -> Ribonuclease CAF1, and Eukaryotic initiation factor 4E binding
TSN, PIWIL4, AGO2, TDRD5, PIWIL2, TDRD1, PRKRA, DGCR8, F7GF59_MONDO, TDRD9, FKBP6, LIN28A, SND1, PIWIL1, ASZ1, AGO3, AGO4, LIN28B, TDRD6, TDRKH, XPO5, GTSF1, MOV10L1, MOV10, TNRC6A, TNRC6C, TUT7, TSNAX, TUT4, DROSHA, ENSMODP00000049156, AGO1, PLD6, LOC100028902, HENMT1, DICER1 -> Gene silencing by RNA
TSN, AGO2, PRKRA, DGCR8, LIN28A, SND1, AGO3, AGO4, LIN28B, XPO5, TNRC6A, TNRC6C, TUT7, TSNAX, TUT4, DROSHA, ENSMODP00000049156, AGO1, DICER1 -> pre-miRNA processing, and Translin family
AGO2, PRKRA, DGCR8, SND1, AGO3, AGO4, XPO5, TNRC6A, TNRC6C, DROSHA, AGO1, DICER1 -> MicroRNA (miRNA) biogenesis, and Argonaute hook domain
TDG, NEIL3, OGG1, APEX2, APEX1, NEIL2, NTHL1, MPG, UNG, MGMT, NEIL1 -> DNA N-glycosylase activity, and Double-stranded DNA 3-5 exodeoxyribonuclease activity
AGO2, PRKRA, DGCR8, AGO3, XPO5, DROSHA, DICER1 -> MicroRNA (miRNA) biogenesis
TDG, APEX2, APEX1, NTHL1, UNG -> Displacement of DNA glycosylase by APEX1
PIWIL4, TDRD5, PIWIL2, TDRD1, F7GF59_MONDO, TDRD9, FKBP6, PIWIL1, ASZ1, TDRD6, TDRKH, GTSF1, MOV10L1, MOV10, PLD6, HENMT1 -> piRNA metabolic process, and AAA domain
PIWIL4, TDRD5, PIWIL2, TDRD1, F7GF59_MONDO, TDRD9, PIWIL1, TDRD6, TDRKH, MOV10 -> piRNA metabolic process
PIWIL4, TDRD1, TDRD9, PIWIL1, TDRKH -> piP-body, and piRNA binding
CPEB1, USP10, CPEB4, FXR2, G3BP1, PURA, PRRC2B, F6VBT0_MONDO, SH3BP5, STAU1, G3BP2, F6S7P0_MONDO, FXR1, F6Z1R2_MONDO, P2RY6, CPEB3, TENT2, STAU2, CAPRIN1, UBAP2, UHRF1BP1, ZNF106, FMR1, CPEB2, LOC130456194 -> Mixed, incl. Messenger ribonucleoprotein complex, and Ras GTPase-activating protein-binding protein
USP10, FXR2, G3BP1, PURA, PRRC2B, F6VBT0_MONDO, SH3BP5, G3BP2, F6S7P0_MONDO, FXR1, F6Z1R2_MONDO, CAPRIN1, UBAP2, UHRF1BP1, ZNF106, FMR1, LOC130456194 -> Mixed, incl. Ras GTPase-activating protein-binding protein, and Agenet domain
USP10, FXR2, G3BP1, PURA, F6VBT0_MONDO, G3BP2, F6S7P0_MONDO, FXR1, F6Z1R2_MONDO, CAPRIN1, FMR1, LOC130456194 -> Mixed, incl. Ras GTPase-activating protein-binding protein, and Agenet domain
USP10, F6VBT0_MONDO, G3BP2, F6Z1R2_MONDO, CAPRIN1 -> Ras GTPase-activating protein-binding protein, and Caprin
FXR2, PURA, FXR1, FMR1, LOC130456194 -> Agenet domain, and FMR1-interacting protein 2
CPEB1, STAU1, CPEB3, TENT2, STAU2, CPEB2 -> Messenger ribonucleoprotein complex
ZFX, DDX3X, USP9X, F7ENQ9_MONDO, ENSMODP00000046794 -> Thymosin beta actin-binding motif., and Domain of unknown function DUF3517
DMRT1, ZP2, NANOS1, LOC103093639, BMP15, FIGLA, LOC100022501, STRA8, ZBTB16, PUM1, YBX2, NANOS3, NOBOX, TNP1, ZP3, SOHLH1, FAM107B, BOLL, PUM2, DAZL, TMEM272, NANOS2, GDF9, DND1 -> Mixed, incl. Egg coat, and Nanos/Xcat2
